A KEGG organism pathway
Organism: Sphingomonas nostoxanthinifaciens (Prokaryotes > Bacteria > Alphaproteobacteria > Sphingomonas)
The steps and any description are KEGG's general ones. This genome's genes are matched to them by orthology.

Reaction sequence 1:
(1) beta-D-Glucose 6-phosphate => D-Glucono-1,5-lactone 6-phosphate. beta-D-Glucose 6-phosphate + NADP+ <=> D-Glucono-1,5-lactone 6-phosphate + NADPH + H+ (R02736, EC 1.1.1.363, 1.1.1.49). Catalysed by glucose-6-phosphate 1-dehydrogenase: zwf (K8P63_01315), zwf (K8P63_14080). Alternatively: beta-D-Glucose 6-phosphate + NAD+ <=> D-Glucono-1,5-lactone 6-phosphate + NADH + H+ (R10907, EC 1.1.1.363). Catalysed by glucose-6-phosphate 1-dehydrogenase: zwf.
(2) D-Glucono-1,5-lactone 6-phosphate => 6-Phospho-D-gluconate. D-Glucono-1,5-lactone 6-phosphate + H2O <=> 6-Phospho-D-gluconate (R02035, EC 3.1.1.31). Catalysed by 6-phosphogluconolactonase: pgl (K8P63_01310); 6-phosphogluconolactonase: K8P63_12780.
(3) 6-Phospho-D-gluconate => D-Ribulose 5-phosphate. 6-Phospho-D-gluconate + NADP+ <=> D-Ribulose 5-phosphate + CO2 + NADPH + H+ (R01528, EC 1.1.1.44). Catalysed by 6-phosphogluconate dehydrogenase: gnd (K8P63_14085). Alternatively: 6-Phospho-D-gluconate + NAD+ <=> D-Ribulose 5-phosphate + CO2 + NADH + H+ (R10221, EC 1.1.1.343). Catalysed by 6-phosphogluconate dehydrogenase: gnd.
(4) D-Ribulose 5-phosphate <=> D-Xylulose 5-phosphate (R01529, EC 5.1.3.1). Catalysed by ribulose-phosphate 3-epimerase: rpe (K8P63_19935).
(5) From the product of step 3: D-Ribulose 5-phosphate <=> D-Ribose 5-phosphate. D-Ribose 5-phosphate <=> D-Ribulose 5-phosphate (R01056, EC 5.3.1.6). Catalysed by ribose 5-phosphate isomerase A: rpiA (K8P63_14100); ribose 5-phosphate isomerase B: rpiB (K8P63_19790).
(6) D-Ribose 5-phosphate + D-Xylulose 5-phosphate <=> Sedoheptulose 7-phosphate + D-Glyceraldehyde 3-phosphate. Sedoheptulose 7-phosphate + D-Glyceraldehyde 3-phosphate <=> D-Ribose 5-phosphate + D-Xylulose 5-phosphate (R01641, EC 2.2.1.1). Catalysed by transketolase: K8P63_05605, tkt (K8P63_14095).
(7) Sedoheptulose 7-phosphate + D-Glyceraldehyde 3-phosphate <=> D-Erythrose 4-phosphate + D-Fructose 6-phosphate (R08575, EC 2.2.1.2). Catalysed by transaldolase: tal (K8P63_05610); transaldolase / glucose-6-phosphate isomerase: K8P63_14090.
(8) D-Erythrose 4-phosphate + D-Xylulose 5-phosphate <=> D-Fructose 6-phosphate + D-Glyceraldehyde 3-phosphate. D-Fructose 6-phosphate + D-Glyceraldehyde 3-phosphate <=> D-Erythrose 4-phosphate + D-Xylulose 5-phosphate (R01067, EC 2.2.1.1). Catalysed by transketolase: K8P63_05605, tkt.
(9) D-Fructose 6-phosphate <=> alpha-D-Glucose 6-phosphate. alpha-D-Glucose 6-phosphate <=> D-Fructose 6-phosphate (R13199, EC 5.3.1.9). Catalysed by transaldolase / glucose-6-phosphate isomerase: K8P63_14090.
(10) alpha-D-Glucose 6-phosphate <=> beta-D-Glucose 6-phosphate (R02739, EC 5.3.1.9). Catalysed by transaldolase / glucose-6-phosphate isomerase: K8P63_14090.

Reaction sequence 2:
(1) beta-D-Glucose 6-phosphate => D-Glucono-1,5-lactone 6-phosphate. Reaction R02736 (zwf), as in step 1 of reaction sequence 1.
(2) D-Glucono-1,5-lactone 6-phosphate => 6-Phospho-D-gluconate. Reaction R02035 (pgl, K8P63_12780), as in step 2 of reaction sequence 1.
(3) 6-Phospho-D-gluconate => 2-Dehydro-3-deoxy-6-phospho-D-gluconate. 6-Phospho-D-gluconate <=> 2-Dehydro-3-deoxy-6-phospho-D-gluconate + H2O (R02036, EC 4.2.1.12). Catalysed by phosphogluconate dehydratase: edd (K8P63_20205).
(4) 2-Dehydro-3-deoxy-6-phospho-D-gluconate <=> D-Glyceraldehyde 3-phosphate + Pyruvate (R05605, EC 4.1.2.14). Catalysed by 2-dehydro-3-deoxyphosphogluconate aldolase / (4S)-4-hydroxy-2-oxoglutarate aldolase: eda (K8P63_20210).

Further reactions:
  D-Fructose 1,6-bisphosphate <=> D-Glyceraldehyde 3-phosphate. D-Fructose 1,6-bisphosphate <=> Glycerone phosphate + D-Glyceraldehyde 3-phosphate (R01068, EC 4.1.2.13). Catalysed by fructose-bisphosphate aldolase, class I: K8P63_17050.
  D-Ribose 5-phosphate <=> 5-Phospho-alpha-D-ribose 1-diphosphate. ATP + D-Ribose 5-phosphate <=> AMP + 5-Phospho-alpha-D-ribose 1-diphosphate (R01049, EC 2.7.6.1). Catalysed by ribose-phosphate pyrophosphokinase: K8P63_00905.
  2-Dehydro-3-deoxy-D-gluconate => 2-Dehydro-3-deoxy-6-phospho-D-gluconate. ATP + 2-Dehydro-3-deoxy-D-gluconate <=> ADP + 2-Dehydro-3-deoxy-6-phospho-D-gluconate (R01541, EC 2.7.1.45). Catalysed by 2-dehydro-3-deoxygluconokinase: K8P63_08635.
  D-Xylulose 5-phosphate => D-Glyceraldehyde 3-phosphate. D-Xylulose 5-phosphate + Orthophosphate <=> Acetyl phosphate + D-Glyceraldehyde 3-phosphate + H2O (R01621, EC 4.1.2.9). Catalysed by xylulose-5-phosphate/fructose-6-phosphate phosphoketolase: K8P63_11745.
  D-Fructose 1,6-bisphosphate => D-Fructose 6-phosphate. D-Fructose 1,6-bisphosphate + H2O <=> D-Fructose 6-phosphate + Orthophosphate (R00762, EC 3.1.3.11). Catalysed by fructose-1,6-bisphosphatase II / sedoheptulose-1,7-bisphosphatase: glpX (K8P63_14120).
  alpha-D-Glucose 6-phosphate <=> beta-D-Fructose 6-phosphate (R02740, EC 5.3.1.9). Catalysed by transaldolase / glucose-6-phosphate isomerase: K8P63_14090.
  D-Gluconic acid => 6-Phospho-D-gluconate. ATP + D-Gluconic acid <=> ADP + 6-Phospho-D-gluconate (R01737, EC 2.7.1.12). Catalysed by gluconokinase: K8P63_04030.
  D-Glycerate => 2-Phospho-D-glycerate. D-Glycerate + ATP <=> 2-Phospho-D-glycerate + ADP (R08572, EC 2.7.1.165). Catalysed by glycerate 2-kinase: K8P63_07215.
  D-Glucono-1,5-lactone => D-Gluconic acid. D-Glucono-1,5-lactone + H2O <=> D-Gluconic acid (R01519, EC 3.1.1.17). Catalysed by gluconolactonase: K8P63_16045.
  D-Ribose <=> D-Ribose 5-phosphate. ATP + D-Ribose <=> ADP + D-Ribose 5-phosphate (R01051, EC 2.7.1.15). Catalysed by ribokinase: K8P63_05725.
  alpha-D-Ribose 1-phosphate <=> D-Ribose 5-phosphate (R01057, EC 5.4.2.2). Catalysed by phosphoglucomutase: K8P63_07535.
  beta-D-Glucose <=> D-Glucono-1,5-lactone. beta-D-Glucose + NAD+ <=> D-Glucono-1,5-lactone + NADH + H+ (R01520, EC 1.1.1.47). Catalysed by glucose 1-dehydrogenase: K8P63_05665.
  beta-D-Glucose <=> D-Glucono-1,5-lactone. beta-D-Glucose + NADP+ <=> D-Glucono-1,5-lactone + NADPH + H+ (R01521, EC 1.1.1.47). Catalysed by glucose 1-dehydrogenase: K8P63_05665.
  Deoxyribose <=> 2-Deoxy-D-ribose 5-phosphate. 2-Deoxy-D-ribose 5-phosphate + ADP <=> Deoxyribose + ATP (R02750, EC 2.7.1.15). Catalysed by ribokinase: K8P63_05725.
  D-Glucose => D-Glucono-1,5-lactone. D-Glucose + Ubiquinone <=> D-Glucono-1,5-lactone + Ubiquinol (R06620, EC 1.1.5.2). Catalysed by quinoprotein glucose dehydrogenase: K8P63_00700, K8P63_03405, K8P63_09670.

Compounds on the reference map, across all species:
Pyruvate; D-Glucose; D-Fructose 6-phosphate; D-Ribose 5-phosphate; D-Glyceraldehyde 3-phosphate; 5-Phospho-alpha-D-ribose 1-diphosphate; D-Ribose; 3-Phospho-D-glycerate; D-Glucono-1,5-lactone; D-Ribulose 5-phosphate; 2-Dehydro-3-deoxy-D-gluconate; beta-D-Glucose; D-Xylulose 5-phosphate; D-Gluconic acid; D-Glycerate; D-Erythrose 4-phosphate; 6-Phospho-D-gluconate; D-Fructose 1,6-bisphosphate; D-Glyceraldehyde; alpha-D-Ribose 1-phosphate; 2-Phospho-D-glycerate; alpha-D-Glucose 6-phosphate; 2-Deoxy-D-ribose 1-phosphate; 2-Deoxy-D-ribose 5-phosphate; D-Ribose 1,5-bisphosphate; beta-D-Glucose 6-phosphate; D-Ribulose 1,5-bisphosphate; 6-Phospho-2-dehydro-D-gluconate; D-Glucono-1,5-lactone 6-phosphate; Deoxyribose; Sedoheptulose; 2-Amino-2-deoxy-D-gluconate; 2-Dehydro-3-deoxy-6-phospho-D-gluconate; Sedoheptulose 7-phosphate; D-arabino-Hex-3-ulose 6-phosphate; 2-Keto-D-gluconic acid; D-Glucosaminate-6-phosphate

The pathway described above: Pentose phosphate pathway - Sphingomonas nostoxanthinifaciens
KEGG pathway snos00030
Class: Metabolism > Carbohydrate metabolism

The pentose phosphate pathway is a process of glucose turnover that produces NADPH as reducing equivalents and pentoses as essential parts of nucleotides. There are two different phases in the pathway. One is irreversible oxidative phase in which glucose-6P is converted to ribulose-5P by oxidative decarboxylation, and NADPH is generated. The other is reversible non-oxidative phase in which phosphorylated sugars are interconverted to generate xylulose-5P, ribulose-5P, and ribose-5P. Phosphoribosyl pyrophosphate (PRPP) formed from ribose-5P is an activated compound used in the biosynthesis of histidine and purine/pyrimidine nucleotides. This pathway map also shows the Entner-Doudoroff pathway where 6-P-gluconate is dehydrated and then cleaved into pyruvate and glyceraldehyde-3P.

Modules complete in this genome:
  Pentose phosphate pathway (Pentose phosphate cycle) (M00004)
  PRPP biosynthesis, ribose-5P => PRPP (M00005)
  Pentose phosphate pathway, oxidative phase, glucose-6P => ribulose-5P (M00006)
  Pentose phosphate pathway, non-oxidative phase, fructose-6P => ribose-5P (M00007)
  Entner-Doudoroff pathway, glucose-6P => glyceraldehyde-3P + pyruvate (M00008)

Related pathways:
  Glycolysis / Gluconeogenesis; Pentose and glucuronate interconversions; Galactose metabolism; Purine metabolism; Pyrimidine metabolism; Histidine metabolism; Glyoxylate and dicarboxylate metabolism; Vitamin B6 metabolism
